EMBL GEMs Allosalinactinospora lopnorensis CA15 2: Alternate Carbon Metabolism
Organism: Allosalinactinospora lopnorensis CA15 2
93 reactions and 90 genes.
The model file names no subsystems; reactions are grouped by the subsystem or pathway that their identifiers have in BiGG, VMH, KEGG or MetaCyc, so a group may be only a fragment of its pathway.

1. 2hh24dd hydratase (2HH24DDH1)
   H2O + 2-Hydroxyhepta-2-4-dienedioate => 2,4-Dihydroxyhept-2-enedioate  (cytosol)
   Genes: WP_046471358.1

2. 2,4-dihydroxyhept-2-ene-1,7-dioic acid aldolase (DHEDAA), EC 4.1.2.52
   2,4-Dihydroxyhept-2-enedioate => Pyruvate + Succinic semialdehyde  (cytosol)
   Genes: WP_046469647.1

3. 3-(3-hydroxy-phenyl)propionate hydroxylase (3HPPPNH), EC 1.14.13.127
   3-(3-hydroxy-phenyl)propionate + H+ + NADH + O2 => 3-(2,3-Dihydroxyphenyl)propanoate + H2O + NAD+  (cytosol)
   Genes: WP_046468378.1

4. 2,3-dihydroxypheylpropionate 1,2-dioxygenase (HPPPNDO), EC 1.13.11.16
   3-(2,3-Dihydroxyphenyl)propanoate + O2 => H+ + 2-Hydroxy-6-oxonona-2,4-diene-1,9-dioate  (cytosol)

5. 2-hydroxy-6-ketonona-2,4-dienedioic acid hydrolase (HKNDDH), EC 3.7.1.14
   H2O + 2-Hydroxy-6-oxonona-2,4-diene-1,9-dioate => H+ + 2-Oxopent-4-enoate + Succinate  (cytosol)
   Genes: WP_082126553.1 or WP_082126896.1

6. 2-oxopent-4-enoate hydratase (OP4ENH), EC 4.2.1.80
   H2O + 2-Oxopent-4-enoate => 4-Hydroxy-2-oxopentanoate  (cytosol)
   Genes: WP_046471358.1

7. 4-hydroxy-2-oxopentanoate aldolase (HOPNTAL), EC 4.1.3.39
   4-Hydroxy-2-oxopentanoate => Acetaldehyde + Pyruvate  (cytosol)

8. Aldehyde dehydrogenase (acetaldehyde, NAD) (ALDD2x), EC 1.2.1.5
   Acetaldehyde + H2O + NAD+ => Acetate + 2 H+ + NADH  (cytosol)
   Genes: WP_046468231.1 or WP_046468569.1 or WP_046469001.1 or WP_046469688.1 or WP_046470175.1 or WP_052745535.1

9. Aldehyde dehydrogenase (acetaldehyde, NADP) (ALDD2y), EC 1.2.1.5
   Acetaldehyde + H2O + NADP+ => Acetate + 2 H+ + NADPH  (cytosol)
   Genes: WP_046469001.1

10. 3-oxoacid CoA-transferase (Succinyl-CoA: 3-methylbutanoate) (OCOAT2r)
   Succinyl-CoA + 3-Methylbutanoic acid <=> Succinate + Isovaleryl-CoA  (cytosol)

11. 4-methyl-2-oxopentaoate dehydrogenase (ferredoxin) (VOR1b)
   4-Methyl-2-oxopentanoate + CoA + Ferredoxin (oxidized form 4:2) <=> CO2 + H+ + Isovaleryl-CoA + Ferredoxin (reduced form 4:2)  (cytosol)

12. Pyruvate synthase (POR3b)
   2-Oxobutanoate + CoA + Ferredoxin (oxidized form 4:2) <=> CO2 + H+ + Propanoyl-CoA + Ferredoxin (reduced form 4:2)  (cytosol)

13. 3-methyl-2-oxopentanoate dehydrogenase (ferredoxin) (VOR3b)
   (S)-3-Methyl-2-oxopentanoate + CoA + Ferredoxin (oxidized form 4:2) <=> CO2 + H+ + 2-Methylbutanoyl-CoA + Ferredoxin (reduced form 4:2)  (cytosol)

14. Phosphate acetyltransferase (PTA2), EC 2.3.1.8
   Phosphate + Propanoyl-CoA => CoA + Propanoyl phosphate  (cytosol)

15. Propionate kinase (PPAKr), EC 2.7.2.15
   ADP + Propanoyl phosphate <=> ATP + Propionate (n-C3:0)  (cytosol)
   Genes: WP_046471282.1 or WP_082127015.1

16. Acetate-CoA ligase (ADP-forming) (ACCOAL), EC 6.2.1.13
   ATP + CoA + Propionate (n-C3:0) => ADP + Phosphate + Propanoyl-CoA  (cytosol)
   Genes: WP_046471713.1

17. 5-dehydro-D-gluconate reductase (5DGLCNR), EC 1.1.1.69
   5-Dehydro-D-gluconate + H+ + NADPH <=> D-Gluconate + NADP+  (cytosol)
   Genes: WP_046470503.1 or WP_046470754.1 or WP_046472371.1

18. Gluconokinase (GNK), EC 2.7.1.12
   ATP + D-Gluconate => 6-Phospho-D-gluconate + ADP + H+  (cytosol)
   Genes: WP_046471764.1

19. Arbutin 6-phosphate glucohydrolase (AB6PGH), EC 3.2.1.86
   Arbutin 6-phosphate + H2O => D-Glucose 6-phosphate + Hydroquinone  (cytosol)
   Genes: WP_046468592.1

20. Phosphoglucomutase (PGMT), EC 5.4.2.5
   D-Glucose 1-phosphate <=> D-Glucose 6-phosphate  (cytosol)
   Genes: WP_046470733.1 or WP_046471902.1

21. N-acetylmuramate 6-phosphate hydrolase (ACM6PH), EC 4.2.1.126
   N-acetylmuramate 6-phosphate + H2O => N-Acetyl-D-glucosamine 6-phosphate + D-Lactate  (cytosol)
   Genes: WP_046468453.1

22. N-acetylglucosamine-6-phosphate deacetylase (AGDC), EC 3.5.1.25
   N-Acetyl-D-glucosamine 6-phosphate + H2O => Acetate + D-Glucosamine 6-phosphate  (cytosol)
   Genes: WP_046470719.1

23. Adenosine hydrolase (ADNUC), EC 3.2.2.8
   Adenosine + H2O => Adenine + D-Ribose  (cytosol)
   Genes: WP_046468503.1

24. Ribokinase (RBK), EC 2.7.1.15
   ATP + D-Ribose => ADP + H+ + Alpha-D-Ribose 5-phosphate  (cytosol)
   Genes: WP_046468593.1 or WP_082126822.1

25. Alcohol dehydrogenase (methanol) (ALCD1), EC 1.1.1.244
   Methanol + NAD+ <=> Formaldehyde + H+ + NADH  (cytosol)
   Genes: WP_046472000.1

26. Alcohol dehydrogenase (glycerol) (ALCD19), EC 1.1.1.72
   D-Glyceraldehyde + H+ + NADH <=> Glycerol + NAD+  (cytosol)
   Genes: WP_046470176.1

27. Glycerol dehydrogenase (GLYCDx), EC 1.1.1.6
   Glycerol + NAD+ => Dihydroxyacetone + H+ + NADH  (cytosol)
   Genes: WP_046468338.1

28. Dihydroxyacetone phosphotransferase (DHAPT), EC 2.7.1.121
   Dihydroxyacetone + Phosphoenolpyruvate => Dihydroxyacetone phosphate + Pyruvate  (cytosol)
   Genes: WP_046468004.1 and WP_046469338.1 and WP_046469339.1 and WP_046469340.1 and WP_046470748.1

29. Rhamnulose-1-phosphate aldolase (RMPA), EC 4.1.2.19
   L-Rhamnulose 1-phosphate <=> Dihydroxyacetone phosphate + L-Lactaldehyde  (cytosol)

30. Lactaldehyde dehydrogenase (LCADi), EC 1.2.1.22
   H2O + L-Lactaldehyde + NAD+ => 2 H+ + L-Lactate + NADH  (cytosol)
   Genes: WP_046469001.1 or WP_046469688.1 or WP_046470175.1 or WP_052745535.1

31. Lacaldehyde reductase (S-propane-1,2-diol forming) (LCARS), EC 1.1.1.77
   H+ + L-Lactaldehyde + NADH <=> (S)-Propane-1,2-diol + NAD+  (cytosol)
   Genes: WP_046470176.1 or WP_046471094.1

32. Glycerol kinase (GLYK), EC 2.7.1.30
   ATP + Glycerol => ADP + Glycerol 3-phosphate + H+  (cytosol)
   Genes: WP_046470963.1 or WP_046471274.1

33. Glycerol-3-phosphatase (G3PT), EC 3.1.3.21
   Glycerol 3-phosphate + H2O => Glycerol + Phosphate  (cytosol)
   Genes: WP_046470574.1 or WP_046470733.1

34. Alcohol dehydrogenase (butanol) (ALCD4), EC 1.1.1, 1.1.1.-
   NAD+ + Butanol <=> Butanal + H+ + NADH  (cytosol)
   Genes: WP_046470176.1 or WP_046472000.1

35. Aldehyde dehydrogenase (butanal, NAD) (ALDD4)
   Butanal + H2O + NAD+ => Butyrate (n-C4:0) + 2 H+ + NADH  (cytosol)
   Genes: WP_046469688.1 or WP_052745535.1

36. Aldehyde dehydrogenase (phenylacetaldehyde, NAD) (ALDD19xr), EC 1.2.1.5
   H2O + NAD+ + Phenylacetaldehyde <=> 2 H+ + NADH + Phenylacetic acid  (cytosol)
   Genes: WP_046468569.1 or WP_046471360.1

37. Phenylacetate-CoA ligase (PACCOAL), EC 6.2.1.30
   ATP + CoA + Phenylacetic acid => AMP + Phenylacetyl-CoA + Diphosphate  (cytosol)
   Genes: WP_046468789.1 or WP_052745870.1 or WP_082126643.1

38. Ring 1,2-phenylacetyl-CoA epoxidase (NADPH) (PACCOAE)
   H+ + NADPH + O2 + Phenylacetyl-CoA => H2O + NADP+ + Ring 1,2-epoxyphenylacetyl-CoA  (cytosol)

39. Ring 1,2-epoxyphenylacetyl-CoA isomerase (oxepin-CoA forming) (REPHACCOAI)
   Ring 1,2-epoxyphenylacetyl-CoA <=> 2-oxepin-2(3H)-ylideneacetyl-CoA  (cytosol)
   Genes: WP_046471069.1

40. Oxepin-CoA hydrolase/ 3-oxo-5,6-dehydrosuberyl-CoA semialdehyde dehydrogenase (NADP+) (OXCOAHDH)
   2-oxepin-2(3H)-ylideneacetyl-CoA + 2 H2O + NADP+ => 3-oxo-5,6-dehydrosuberyl-CoA + 2 H+ + NADPH  (cytosol)
   Genes: WP_046471605.1

41. 3-oxo-5,6-dehydrosuberyl-CoA thiolase (OXDHCOAT), EC 2.3.1.223
   3-oxo-5,6-dehydrosuberyl-CoA + CoA => 2,3-dehydroadipyl-CoA + Acetyl-CoA  (cytosol)
   Genes: WP_046469029.1 and WP_046471069.1

42. 2,3-dehydroadipyl-CoA hydratase (DHACOAH), EC 4.2.1.17
   2,3-dehydroadipyl-CoA + H2O <=> (3S)-3-Hydroxyadipyl-CoA  (cytosol)
   Genes: WP_046469573.1 or WP_046471687.1

43. 3-hydroxyadipyl-CoA dehydrogenase (NAD+) (HADPCOADH3), EC 1.1.1.35
   (3S)-3-Hydroxyadipyl-CoA + NAD+ <=> H+ + NADH + 3-Oxoadipyl-CoA  (cytosol)

44. Aldehyde dehydrogenase (propanal, NADP) (ALDD3y)
   H2O + NADP+ + Propanal => 2 H+ + NADPH + Propionate (n-C3:0)  (cytosol)
   Genes: WP_046469001.1

45. Allantoate amidohydrolase (ALLTAMH), EC 3.5.3.9
   Allantoate + 2 H+ + 2 H2O => CO2 + 2 Ammonium + (-)-Ureidoglycolate  (cytosol)
   Genes: WP_046468500.1

46. L-arabinose isomerase (ARAI), EC 5.3.1.4
   L-Arabinose <=> L-Ribulose  (cytosol)

47. L-ribulokinase (L-ribulose) (RBK_L1), EC 2.7.1.16
   ATP + L-Ribulose => ADP + H+ + L-Ribulose 5-phosphate  (cytosol)

48. L-ribulose-phosphate 4-epimerase (RBP4E), EC 5.1.3.4
   L-Ribulose 5-phosphate <=> D-Xylulose 5-phosphate  (cytosol)
   Genes: WP_052745680.1

49. Arginine deiminase (ARGDr), EC 3.5.3.6
   L-Arginine + H2O => L-Citrulline + Ammonium  (cytosol)
   Genes: WP_046468510.1

50. 6-phospho-beta-glucosidase (BGLA1)
   H2O + 6pgg c => D-Glucose 6-phosphate + D-Glucose  (cytosol)
   Genes: WP_046468592.1

51. Xylose isomerase (XYLI2), EC 5.3.1.5
   D-Glucose <=> D-Fructose  (cytosol)
   Genes: WP_046472437.1

52. Hexokinase (D-fructose:ATP) (HEX7), EC 2.7.1.4
   ATP + D-Fructose => ADP + D-Fructose 6-phosphate + H+  (cytosol)
   Genes: WP_046469085.1 or WP_046469318.1

53. Mannose-6-phosphate isomerase (MAN6PI), EC 5.3.1.8
   D-Mannose 6-phosphate <=> D-Fructose 6-phosphate  (cytosol)
   Genes: WP_046471761.1

54. Sorbitol-6-phosphate dehydrogenase (SBTPD), EC 1.1.1.140
   NAD+ + D-Sorbitol 6-phosphate <=> D-Fructose 6-phosphate + H+ + NADH  (cytosol)
   Genes: WP_046469565.1

55. 3,5-cyclic-nucleotide phosphodiesterase (CDGUNPD)
   H2O + Cyclic diguanosine monophosphate => H+ + 5-Phosphoguanylyl(3->5)guanosine  (cytosol)
   Genes: WP_046468094.1 or WP_046468877.1 or WP_046469941.1 or WP_046470697.1 or WP_052745700.1

56. Cytidine hydrolase (CYTDH), EC 3.2.2.8
   Cytidine + H2O => Cytosine + D-Ribose  (cytosol)
   Genes: WP_046468503.1 or WP_046471681.1

57. 2-dehydro-3-deoxygluconokinase (DDGLK), EC 2.7.1.45
   2-Dehydro-3-deoxy-D-gluconate + ATP => 2-Dehydro-3-deoxy-D-gluconate 6-phosphate + ADP + H+  (cytosol)
   Genes: WP_046469085.1

58. Deoxyribokinase (DRBK), EC 2.7.1.15
   ATP + Deoxyribose => 2-Deoxy-D-ribose 5-phosphate + ADP + H+  (cytosol)
   Genes: WP_046468593.1 or WP_082126822.1

59. Deoxyribose-phosphate aldolase (DRPA), EC 4.1.2.4
   2-Deoxy-D-ribose 5-phosphate => Acetaldehyde + Glyceraldehyde 3-phosphate  (cytosol)
   Genes: WP_046471718.1

60. Formyl-CoA Transferase (FORCT), EC 2.8.3.16
   Formyl-CoA + Oxalate <=> Formate + Oxalyl-CoA  (cytosol)
   Genes: WP_046468572.1

61. Fructose-1-phosphate kinase (FRUK), EC 2.7.1.56
   ATP + D-Fructose 1-phosphate => ADP + D-Fructose 1,6-bisphosphate + H+  (cytosol)
   Genes: WP_046468002.1

62. Glucarate dehydratase (GLCRD), EC 4.2.1.40
   D-Glucarate => 5-Dehydro-4-deoxy-D-glucarate + H2O  (cytosol)
   Genes: WP_046468803.1

63. 5-dehydro-4-deoxyglucarate aldolase (GLCRAL), EC 4.1.2.20
   5-Dehydro-4-deoxy-D-glucarate => 2-Hydroxy-3-oxopropanoate + Pyruvate  (cytosol)
   Genes: WP_046469647.1

64. Hydroxypyruvate isomerase (HPYRI), EC 5.3.1.22
   Hydroxypyruvate <=> 2-Hydroxy-3-oxopropanoate  (cytosol)
   Genes: WP_046469060.1

65. Tartronate semialdehyde reductase (TRSARr), EC 1.1.1.60
   2-Hydroxy-3-oxopropanoate + H+ + NADH <=> (R)-Glycerate + NAD+  (cytosol)
   Genes: WP_046468914.1 or WP_046469059.1

66. Hydroxypyruvate reductase (NADH) (HPYRRx), EC 1.1.1.81
   H+ + Hydroxypyruvate + NADH => (R)-Glycerate + NAD+  (cytosol)
   Genes: WP_046470116.1

67. B-galactosidase (LACZ), EC 3.2.1.23
   H2O + Lactose => D-Galactose + D-Glucose  (cytosol)
   Genes: WP_046471859.1

68. Galactokinase (GALKr), EC 2.7.1.6
   ATP + D-Galactose <=> ADP + Alpha-D-Galactose 1-phosphate + H+  (cytosol)
   Genes: WP_046471863.1

69. Malate decarboxylating oxidoreductase (decarboxylating) (MALDDH), EC 1.1.1.83
   D-Malate + NAD+ => CO2 + NADH + Pyruvate  (cytosol)
   Genes: WP_046470841.1

70. Maltodextrin phosphorylase (maltopentaose) (MLTP1), EC 2.4.1.1
   Maltopentaose + Phosphate <=> D-Glucose 1-phosphate + Maltotetraose  (cytosol)

71. Maltooligosyltrehalose synthase (maltotetraose) (MOTS1)
   Maltotetraose => Maltosyltrehalose  (cytosol)

72. Maltooligosyltrehalose trehalohydrolase (maltosyltrehalose) (MOTH1)
   H2O + Maltosyltrehalose => Maltose + Trehalose  (cytosol)

73. Maltose trehalose isomerase (MTI), EC 5.4.99.16
   Trehalose <=> Maltose  (cytosol)
   Genes: WP_046468107.1

74. Methylmalonyl-CoA mutase (MMM2), EC 5.4.99.2
   Succinyl-CoA => (R)-Methylmalonyl-CoA  (cytosol)

75. Methylmalonyl-CoA epimerase (MME), EC 5.1.99.1
   (R)-Methylmalonyl-CoA <=> (S)-Methylmalonyl-CoA  (cytosol)
   Genes: WP_046468972.1 or WP_046470143.1

76. Methylmalonyl-CoA decarboxylase (MMCD), EC 4.1.1.9
   H+ + (S)-Methylmalonyl-CoA => CO2 + Propanoyl-CoA  (cytosol)

77. Phosphoglycolate phosphatase (PGLYCP), EC 3.1.3.18
   2-Phosphoglycolate + H2O => Glycolate + Phosphate  (cytosol)
   Genes: WP_046468149.1 or WP_046470733.1

78. Glycolate oxidase (GLYCTO2)
   Glycolate + Ubiquinone-8 => Glyoxylate + Ubiquinol-8  (cytosol)
   Genes: WP_046470498.1

79. Glycolate oxidase (GLYCTO3)
   Glycolate + Menaquinone 8 => Glyoxylate + Menaquinol 8  (cytosol)
   Genes: WP_046470498.1

80. Glycolate oxidase (GLYCTO4)
   2-Demethylmenaquinone 8 + Glycolate => 2-Demethylmenaquinol 8 + Glyoxylate  (cytosol)
   Genes: WP_046470498.1

81. Phosphomannomutase (PMANM), EC 5.4.2.8
   D-Mannose 1-phosphate <=> D-Mannose 6-phosphate  (cytosol)
   Genes: WP_046471477.1 or WP_046471723.1 or WP_046472346.1

82. Mannose 6-phosphate phosphatase (MN6PP)
   H2O + D-Mannose 6-phosphate => D-Mannose + Phosphate  (cytosol)
   Genes: WP_046468546.1

83. Hexokinase (D-mannose:ATP) (HEX4), EC 2.7.1.7
   ATP + D-Mannose => ADP + H+ + D-Mannose 6-phosphate  (cytosol)

84. L-rhamnose isomerase (RMI), EC 5.3.1.14
   L-Rhamnose <=> L-Rhamnulose  (cytosol)
   Genes: WP_046469566.1

85. Rhamnulokinase (RMK), EC 2.7.1.5
   ATP + L-Rhamnulose => ADP + H+ + L-Rhamnulose 1-phosphate  (cytosol)
   Genes: WP_046469564.1

86. UDPglucose 4-epimerase (UDPG4E), EC 5.1.3.2
   UDPglucose <=> UDPgalactose  (cytosol)
   Genes: WP_046468264.1 or WP_046471398.1 or WP_046471862.1 or WP_046472154.1 or WP_082127100.1

87. Uridine hydrolase (URIH), EC 3.2.2.3
   H2O + Uridine => D-Ribose + Uracil  (cytosol)
   Genes: WP_046468503.1 or WP_046471681.1

88. Xylose isomerase (XYLI1), EC 5.3.1.5
   D-Xylose <=> D-Xylulose  (cytosol)
   Genes: WP_046472437.1

89. Xylulokinase (XYLK), EC 2.7.1.17
   ATP + D-Xylulose => ADP + H+ + D-Xylulose 5-phosphate  (cytosol)
   Genes: WP_046472438.1

90. Gamma-glutamyl-gamma aminobutyric acid dehydrogenase (GGGABADr), EC 1.2.1.-
   Gamma-glutamyl-gamma-butyraldehyde + H2O + NADP+ <=> Gamma-glutamyl-gamma aminobutyric acid + 2 H+ + NADPH  (cytosol)
   Genes: WP_046470175.1

91. Gamma-glutamyl-gamma-aminobutyric acid hydrolase (GGGABAH), EC 3.5.1.94
   Gamma-glutamyl-gamma aminobutyric acid + H2O => 4-Aminobutanoate + L-Glutamate  (cytosol)

92. Gamma glutamyl putrescine synthase (GGPTRCS), EC 6.3.1.11
   ATP + L-Glutamate + Putrescine => ADP + Gamma-glutamyl-putrescine + H+ + Phosphate  (cytosol)

93. Gamma glutamyl putrescine oxidase (GGPTRCO)
   Gamma-glutamyl-putrescine + H2O + O2 => Gamma-glutamyl-gamma-butyraldehyde + Hydrogen peroxide + Ammonium  (cytosol)
   Genes: WP_046470246.1